Organism: Paraconexibacter algicola. Proteins placed by automatic annotation (unreviewed entries).

Sub-pathway: UDP-N-acetyl-alpha-D-glucosamine from N-acetyl-alpha-D-glucosamine 1-phosphate
Step 1 of 1: UDP-N-acetylglucosamine diphosphorylase (EC 2.7.7.23); glucosamine-1-phosphate N-acetyltransferase (EC 2.3.1.157). Genes: glmU (C7Y72_11365, A0A2T4ULQ5)
  N-acetyl-alpha-D-glucosamine 1-phosphate + UTP + H(+) = UDP-N-acetyl-alpha-D-glucosamine + diphosphate [RHEA:13509]
  alpha-D-glucosamine 1-phosphate + acetyl-CoA = N-acetyl-alpha-D-glucosamine 1-phosphate + CoA + H(+) [RHEA:13725]

Pathway: UDP-N-acetyl-alpha-D-glucosamine biosynthesis (nucleotide-sugar biosynthesis) in Paraconexibacter algicola.
